Planktothrix_rubescens_NIVA-CYA_407_net_KBase_model (jackmeersman/ComputationalBiologyResearch): Reactions with no subsystem (part 1 of 3)
Organism: Planktothrix rubescens
334 reactions and 312 genes.

1. quinone reductase (rxn08977_c0), EC 1.6.5.2, 1.6.99.6
   NADPH + H+ + Ubiquinone-8 => NADP + Ubiquinol-8  (cytosol_0)
   Genes: (kb|g.208432.CDS.689) and (kb|g.208432.CDS.782) and (kb|g.208432.CDS.651) and (kb|g.208432.CDS.2709) and (kb|g.208432.CDS.357 or kb|g.208432.CDS.763)

2. Biotin synthase (rxn08180_c0), EC 2.8.1.6
   S-Adenosyl-L-methionine + S + Dethiobiotin => L-Methionine + H+ + BIOT + 5'-Deoxyadenosine  (cytosol_0)
   Genes: kb|g.208432.CDS.2131

3. aminopeptidase (rxn12635_c0), EC 3.4.13.18
   H2O + Gly-Met <=> Glycine + L-Methionine  (cytosol_0)
   Genes: ((kb|g.208432.CDS.4865 or kb|g.208432.CDS.3755)) or ((kb|g.208432.CDS.706))

4. aminopeptidase (rxn12637_c0), EC 3.4.13.18
   H2O + gly-asp-L <=> Glycine + L-Aspartate  (cytosol_0)
   Genes: ((kb|g.208432.CDS.3755 or kb|g.208432.CDS.4865)) or ((kb|g.208432.CDS.706))

5. Gly-Phe aminopeptidase (rxn12846_c0), EC 3.4.11.2
   H2O + Gly-Phe <=> Glycine + L-Phenylalanine  (cytosol_0)
   Genes: ((kb|g.208432.CDS.4865 or kb|g.208432.CDS.3755)) or ((kb|g.208432.CDS.706))

6. aminopeptidase (rxn12641_c0), EC 3.4.13.18
   H2O + L-alanylglycine <=> Glycine + L-Alanine  (cytosol_0)
   Genes: ((kb|g.208432.CDS.3755 or kb|g.208432.CDS.4865)) or ((kb|g.208432.CDS.706))

7. Gly-Try aminopeptidase (rxn12847_c0), EC 3.4.11.2
   H2O + Gly-Tyr <=> Glycine + L-Tyrosine  (cytosol_0)
   Genes: ((kb|g.208432.CDS.3755 or kb|g.208432.CDS.4865)) or ((kb|g.208432.CDS.706))

8. aminopeptidase (rxn12646_c0), EC 3.4.13.18
   H2O + Gly-Gln <=> Glycine + L-Glutamine  (cytosol_0)
   Genes: ((kb|g.208432.CDS.3755 or kb|g.208432.CDS.4865)) or ((kb|g.208432.CDS.706))

9. Gly-Cys aminopeptidase (rxn12844_c0), EC 3.4.11.2
   H2O + Gly-Cys <=> Glycine + L-Cysteine  (cytosol_0)
   Genes: ((kb|g.208432.CDS.3755 or kb|g.208432.CDS.4865)) or ((kb|g.208432.CDS.706))

10. methionyl aminopeptidase (rxn12634_c0)
   H2O + gly-glu-L <=> L-Glutamate + Glycine  (cytosol_0)
   Genes: ((kb|g.208432.CDS.3755 or kb|g.208432.CDS.4865)) or ((kb|g.208432.CDS.706))

11. 10-Formyltetrahydrofolate:L-glutamate ligase (ADP-forming) (rxn01210_c0), EC 6.3.2.12, 6.3.2.17
   ATP + L-Glutamate + 10-Formyltetrahydrofolate => ADP + Phosphate + H+ + 10-Formyl-THF-L-glutamate  (cytosol_0)
   Genes: (kb|g.208432.CDS.612) and (kb|g.208432.CDS.612)

12. methionyl aminopeptidase (rxn12640_c0)
   H2O + ala-L-glu-L <=> L-Glutamate + L-Alanine  (cytosol_0)
   Genes: ((kb|g.208432.CDS.4865 or kb|g.208432.CDS.3755)) or ((kb|g.208432.CDS.706))

13. 4-Hydroxy-L-glutamate:2-oxoglutarate aminotransferase (rxn02339_c0), EC 2.6.1.23
   2-Oxoglutarate + 4-Hydroxy-L-glutamate <=> L-Glutamate + 4-Hydroxy-2-oxoglutarate  (cytosol_0)
   Genes: kb|g.208432.CDS.4481 or kb|g.208432.CDS.4037 or kb|g.208432.CDS.4478 or kb|g.208432.CDS.2523 or kb|g.208432.CDS.1844

14. gamma glutamyltranspeptidase family protein (rxn02792_c0), EC 2.3.2.2
   L-Glutamate + H+ + L-3-Cyanoalanine => H2O + CO2 + gamma-Glutamyl-3-aminopropiononitrile  (cytosol_0)
   Genes: kb|g.208432.CDS.4407

15. Hydrogenobyrinate  <=> Hydrogenobyrinate a,c diamide (rxn11544_c0)
   H2O + 2 ATP + 2 L-Glutamine + Hydrogenobyrinate <=> 2 ADP + PPi + 2 L-Glutamate + H+ + Hydrogenobyrinate diamide  (cytosol_0)
   Genes: kb|g.208432.CDS.2826

16. ATP:L-glutamate 1-phosphotransferase (rxn00181_c0), EC 2.7.2.13
   ATP + L-Glutamate + H+ <=> ADP + L-Glutamyl 1-phosphate  (cytosol_0)
   Genes: kb|g.208432.CDS.4152

17. GramNegativeBiomass auto biomass (biomass0)
   0.00309647 Menaquinone 8 + 0.00309647 5-Methyltetrahydrofolate + 0.184355 L-Proline + 0.00309647 Ca2+ + 0.50987 Glycine + 0.00309647 Siroheme + 0.0841036 CTP + 0.127801 L-Methionine + 0.00309647 GSH + 0.179456 L-Serine + 0.00309647 FAD + 0.010648 Anteisoheptadecanoylcardiolipin (B. subtilis) + 0.010648 Stearoylcardiolipin (B. subtilis) + 0.427934 L-Alanine + 0.00309647 Tetrahydrofolate + 0.135407 GTP + 0.0194002 dATP + 0.00309647 Sulfate + 0.0126446 dCTP + RNA transcription + 0.010648 Dianteisoheptadecanoylphosphatidylethanolamine + 0.00309647 Ubiquinone-8 + 0.010648 Isoheptadecanoylcardiolipin (B. subtilis) + 0.00309647 TPP + 0.00309647 K+ + 0.0194002 TTP + 0.00309647 Pyridoxal phosphate + 0.010648 phosphatidylethanolamine dioctadecanoyl + 0.00309647 CoA + 0.0126446 dGTP + 35.5403 H2O + 0.00309647 fe3 + 0.0250106 Bactoprenyl diphosphate + Protein biosynthesis + 0.00309647 Putrescine + 0.352233 L-Valine + 0.0250106 Peptidoglycan polymer (n subunits) + 0.00309647 NADP + 0.154519 L-Phenylalanine + 0.00309647 Cu2+ + DNA replication + 0.0792636 L-Histidine + 0.010648 Phosphatidylglycerol dioctadecanoyl + 0.010648 Diisoheptadecanoylphosphatidylglycerol + 0.0908319 UTP + 40.1102 ATP + 0.200831 L-Asparagine + 0.00309647 Mg + 0.00309647 Spermidine + 0.120677 L-Tyrosine + 0.219088 L-Glutamate + 0.010648 Dianteisoheptadecanoylphosphatidylglycerol + 0.00309647 Zn2+ + 0.285438 L-Lysine + 0.0250106 core oligosaccharide lipid A + 0.00309647 10-Formyltetrahydrofolate + 0.00309647 2-Demethylmenaquinone 8 + 0.00309647 Fe2+ + 0.00309647 NAD + 0.010648 Diisoheptadecanoylphosphatidylethanolamine + 0.00309647 Cl- + 0.00309647 Calomide + 0.00309647 S-Adenosyl-L-methionine + 0.00309647 Riboflavin + 0.200831 L-Aspartate + 0.00309647 ACP + 0.211073 L-Threonine + 0.246697 L-Arginine + 0.0761465 L-Cysteine + 0.00309647 Mn2+ + 0.0472019 L-Tryptophan + 0.219088 L-Glutamine + 0.241799 L-Isoleucine + 0.00309647 Co2+ + 0.375389 L-Leucine + 0.00309647 Heme => 0.00309647 Dimethylbenzimidazole + 40 H+ + 0.0250106 Peptidoglycan polymer (n-1 subunits) + Biomass + 40 ADP + 0.00309647 apo-ACP + 39.9969 Phosphate + 0.484608 PPi + 0.00309647 Cobinamide  (cytosol_0)

18. Teichoic acid (glucose substituted) export (rxn10195_c0), EC 3.6.3.40
   Prenol-45n teichoic acid-glucose substituted + Peptidoglycan polymer (n-1 subunits) <=> H+ + Undecaprenylphosphate + glycerol teichoic acid (n=45), linked, glucose substituted  (cytosol_0)
   Genes: kb|g.208432.CDS.4895

19. Teichoic acid (unsubstituted) export (rxn10194_c0), EC 3.6.3.40
   Prenol-45n teichoic acid + Peptidoglycan polymer (n-1 subunits) <=> H+ + Undecaprenylphosphate + glycerol teichoic acid (n=45), linked, unsubstituted  (cytosol_0)
   Genes: kb|g.208432.CDS.4895

20. Teichoic acid (D-alanine substituted) export (rxn10196_c0), EC 3.6.3.40
   Prenol-45n teichoic acid-alanine substituted + Peptidoglycan polymer (n-1 subunits) <=> H+ + Undecaprenylphosphate + glycerol teichoic acid (n=45), linked, D-ala substituted  (cytosol_0)
   Genes: kb|g.208432.CDS.4895

21. Peptidoglycan subunit synthesis (rxn10199_c0)
   Undecaprenyl-diphospho-N-acetylmuramoyl--N-acetylglucosamine-L-ala-D-glu-meso-2-6-diaminopimeloyl-D-ala-D-ala + Peptidoglycan polymer (n-1 subunits) <=> Bactoprenyl diphosphate + Peptidoglycan polymer (n subunits)  (cytosol_0)
   Genes: kb|g.208432.CDS.3421 or kb|g.208432.CDS.3944 or kb|g.208432.CDS.2982 or kb|g.208432.CDS.3109

22. methionyl aminopeptidase (rxn12644_c0)
   H2O + ala-L-Thr-L <=> L-Alanine + L-Threonine  (cytosol_0)
   Genes: ((kb|g.208432.CDS.4865 or kb|g.208432.CDS.3755)) or ((kb|g.208432.CDS.706))

23. aminopeptidase (rxn12639_c0), EC 3.4.13.18
   H2O + Ala-Gln <=> L-Alanine + L-Glutamine  (cytosol_0)
   Genes: ((kb|g.208432.CDS.3755 or kb|g.208432.CDS.4865)) or ((kb|g.208432.CDS.706))

24. aminopeptidase (rxn12633_c0), EC 3.4.13.18
   H2O + ala-L-asp-L <=> L-Alanine + L-Aspartate  (cytosol_0)
   Genes: ((kb|g.208432.CDS.4865 or kb|g.208432.CDS.3755)) or ((kb|g.208432.CDS.706))

25. aminopeptidase (rxn12642_c0), EC 3.4.13.18
   H2O + Ala-His <=> L-Alanine + L-Histidine  (cytosol_0)
   Genes: ((kb|g.208432.CDS.3755 or kb|g.208432.CDS.4865)) or ((kb|g.208432.CDS.706))

26. methionyl aminopeptidase (rxn12636_c0)
   H2O + H+ + met-L-ala-L <=> L-Alanine + L-Methionine  (cytosol_0)
   Genes: ((kb|g.208432.CDS.4865 or kb|g.208432.CDS.3755)) or ((kb|g.208432.CDS.706))

27. L-Histidinol:NAD+ oxidoreductase (rxn00859_c0), EC 1.1.1.23
   H2O + 2 NAD + L-Histidinol <=> 2 NADH + 3 H+ + L-Histidine  (cytosol_0)
   Genes: kb|g.208432.CDS.492

28. Gly-Leu aminopeptidase (rxn12845_c0), EC 3.4.11.2
   H2O + Gly-Leu <=> Glycine + L-Leucine  (cytosol_0)
   Genes: ((kb|g.208432.CDS.4865 or kb|g.208432.CDS.3755)) or ((kb|g.208432.CDS.706))

29. Glycodeoxycholate amidohydrolase (rxn03094_c0), EC 3.5.1.24
   H2O + Glycodeoxycholate <=> Glycine + Deoxycholate  (cytosol_0)
   Genes: kb|g.208432.CDS.2872 or kb|g.208432.CDS.1310 or kb|g.208432.CDS.3164 or kb|g.208432.CDS.4027

30. methionyl aminopeptidase (rxn12645_c0)
   H2O + gly-asn-L <=> Glycine + L-Asparagine  (cytosol_0)
   Genes: ((kb|g.208432.CDS.3755 or kb|g.208432.CDS.4865)) or ((kb|g.208432.CDS.706))

31. Taurodeoxycholate amidohydrolase (rxn03095_c0), EC 3.5.1.24
   H2O + Taurodeoxycholate <=> Taurine + Deoxycholate  (cytosol_0)
   Genes: kb|g.208432.CDS.3164 or kb|g.208432.CDS.4027 or kb|g.208432.CDS.1310 or kb|g.208432.CDS.2872

32. thiazole phosphate synthesis (rxn09310_c0)
   ATP + L-Tyrosine + L-Cysteine + 1-deoxy-D-xylulose5-phosphate => H2O + CO2 + PPi + AMP + L-Alanine + 2 H+ + 4-Methyl-5--2-phosphoethyl-thiazole + 4-Hydroxy-benzylalcohol  (cytosol_0)
   Genes: (kb|g.208432.CDS.3863 or kb|g.208432.CDS.2804) and (kb|g.208432.CDS.4609) and (kb|g.208432.CDS.4838 or kb|g.208432.CDS.4586 or kb|g.208432.CDS.167 or kb|g.208432.CDS.3811) and (kb|g.208432.CDS.2368 or kb|g.208432.CDS.3583)

33. Biotin:apo-[propionyl-CoA:carbon-dioxide ligase (ADP-forming)] (rxn06734_c0), EC 6.3.4.10
   ATP + BIOT + Apo-[propionyl-CoA-carboxylase (ATP-hydrolysing)] <=> PPi + AMP + H+ + Holo-[propionyl-CoA-carboxylase (ATP-hydrolysing)]  (cytosol_0)
   Genes: kb|g.208432.CDS.201

34. FACOAL160(ISO) (rxn05250_c0), EC 6.2.1.3
   ATP + CoA + fa6 => PPi + AMP + fa6coa  (cytosol_0)
   Genes: kb|g.208432.CDS.931 or kb|g.208432.CDS.491 or kb|g.208432.CDS.3737 or kb|g.208432.CDS.3267 or kb|g.208432.CDS.2172 or kb|g.208432.CDS.785 or kb|g.208432.CDS.2925 or kb|g.208432.CDS.5082 or kb|g.208432.CDS.3627 or kb|g.208432.CDS.120 or kb|g.208432.CDS.457 or kb|g.208432.CDS.1715 or kb|g.208432.CDS.545 or kb|g.208432.CDS.807 or kb|g.208432.CDS.559 or kb|g.208432.CDS.374 or kb|g.208432.CDS.923 or kb|g.208432.CDS.470 or kb|g.208432.CDS.2694

35. isohexadecanoyl-1-acylglycerol-3-phosphate O-acyltransferase (rxn10219_c0), EC 2.3.1.51
   fa6coa + 1-isohexadecanoyl-sn-glycerol 3-phosphate => CoA + H+ + 1,2-diisohexadecanoyl-sn-glycerol 3-phosphate  (cytosol_0)
   Genes: kb|g.208432.CDS.3874 or kb|g.208432.CDS.3214

36. isohexadecanoyl-phosphatidate cytidylyltransferase (rxn10225_c0), EC 2.7.7.41
   CTP + 1,2-diisohexadecanoyl-sn-glycerol 3-phosphate <=> PPi + H+ + CDP-1,2-diisohexadecanoylglycerol  (cytosol_0)
   Genes: kb|g.208432.CDS.966

37. isohexadecanoyl-CDPdiacylglycerol:sn-glycerol-3-phosphate 3-phosphatidyltransferase (rxn10264_c0), EC 2.7.8.5
   Glycerol-3-phosphate + CDP-1,2-diisohexadecanoylglycerol <=> CMP + Diisohexadecanoylphosphatidylglycerophosphate  (cytosol_0)
   Genes: kb|g.208432.CDS.1953

38. isohexadecanoyl-Diacylglycerol kinase (rxn10258_c0), EC 2.7.1.107
   ATP + 1,2-Diisohexadecanoyl-sn-glycerol <=> ADP + 1,2-diisohexadecanoyl-sn-glycerol 3-phosphate  (cytosol_0)
   Genes: kb|g.208432.CDS.2322 or kb|g.208432.CDS.647

39. isohexadecanoyl-glycerol-3-phosphate O-acyltransferase (rxn10210_c0), EC 2.3.1.15
   Glycerol-3-phosphate + fa6coa => CoA + 1-isohexadecanoyl-sn-glycerol 3-phosphate  (cytosol_0)
   Genes: (kb|g.208432.CDS.2765) and (kb|g.208432.CDS.4167)

40. 14-methyl-pentadecanoyl-ACP:[acyl-carrier-protein] transferase (rxn05456_c0), EC 2.3.1.0
   CoA + 2 H+ + 14-methyl-pentadecanoyl-ACP <=> fa6coa + ACP  (cytosol_0)
   Genes: kb|g.208432.CDS.2193 or kb|g.208432.CDS.2526 or kb|g.208432.CDS.2952 or kb|g.208432.CDS.4758 or kb|g.208432.CDS.2636

41. Acyl carrier protein acetyltransferase (rxn05457_c0)
   CoA + Myristoyl-ACP <=> Myristoyl-CoA + ACP  (cytosol_0)
   Genes: kb|g.208432.CDS.2636 or kb|g.208432.CDS.2952 or kb|g.208432.CDS.4758 or kb|g.208432.CDS.2526 or kb|g.208432.CDS.2193

42. myristoyl-glycerol-3-phosphate O-acyltransferase (rxn10203_c0), EC 2.3.1.15
   Glycerol-3-phosphate + Myristoyl-CoA => CoA + 1-tetradecanoyl-sn-glycerol 3-phosphate  (cytosol_0)
   Genes: (kb|g.208432.CDS.2765) and (kb|g.208432.CDS.4167)

43. 1-tetradecanoyl-sn-glycerol 3-phosphate O-acyltransferase (n-C14:0) (rxn08084_c0), EC 2.3.1.51
   H+ + Myristoyl-ACP + 1-tetradecanoyl-sn-glycerol 3-phosphate => ACP + 1,2-ditetradecanoyl-sn-glycerol 3-phosphate  (cytosol_0)
   Genes: kb|g.208432.CDS.3214 or kb|g.208432.CDS.3874

44. stearyl-ACP:[acyl-carrier-protein] transferase (rxn05459_c0), EC 2.3.1.3
   CoA + H+ + Octodecanoyl-ACP <=> strcoa + ACP  (cytosol_0)
   Genes: kb|g.208432.CDS.2636 or kb|g.208432.CDS.2952 or kb|g.208432.CDS.4758 or kb|g.208432.CDS.2526 or kb|g.208432.CDS.2193

45. stearoyl-1-acylglycerol-3-phosphate O-acyltransferase (rxn10213_c0), EC 2.3.1.51
   H+ + strcoa + 1-octadecanoyl-sn-glycerol 3-phosphate => CoA + 1,2-dioctadecanoyl-sn-glycerol 3-phosphate  (cytosol_0)
   Genes: kb|g.208432.CDS.3874 or kb|g.208432.CDS.3214

46. CDP-diacylglycerol synthetase (n-C18:0) (rxn08311_c0), EC 2.7.7.41
   CTP + 1,2-dioctadecanoyl-sn-glycerol 3-phosphate <=> PPi + H+ + CDP-1,2-dioctadecanoylglycerol  (cytosol_0)
   Genes: kb|g.208432.CDS.966

47. Phosphatidylglycerol synthase (n-C18:0) (rxn09113_c0), EC 2.7.8.5
   Glycerol-3-phosphate + CDP-1,2-dioctadecanoylglycerol <=> CMP + Phosphatidylglycerophosphate dioctadecanoyl  (cytosol_0)
   Genes: kb|g.208432.CDS.1953

48. phosphatidylglycerol phosphate phosphatase (n-C18:0) (rxn09106_c0), EC 3.1.3.27
   Phosphatidylglycerophosphate dioctadecanoyl + H2O => H+ + Phosphate + Phosphatidylglycerol dioctadecanoyl  (cytosol_0)
   Genes: unknown gene

49. stearoyl-cardiolipin synthase (rxn10336_c0)
   2 Phosphatidylglycerol dioctadecanoyl => Glycerol + Stearoylcardiolipin (B. subtilis)  (cytosol_0)
   Genes: unknown gene

50. Phosphatidylserine syntase (n-C18:0) (rxn09210_c0), EC 2.7.8.8
   L-Serine + CDP-1,2-dioctadecanoylglycerol => phosphatidylserine dioctadecanoyl + 2 H+ + CMP  (cytosol_0)
   Genes: unknown gene

51. Phosphatidylserine decarboxylase (n-C18:0) (rxn09202_c0), EC 4.1.1.65
   2 H+ + phosphatidylserine dioctadecanoyl => phosphatidylethanolamine dioctadecanoyl + CO2  (cytosol_0)
   Genes: unknown gene

52. diacylglycerol kinase (n-C18:0) (rxn08299_c0), EC 2.7.1.107
   ATP + 1,2-Diacyl-sn-glycerol dioctadecanoyl <=> ADP + 1,2-dioctadecanoyl-sn-glycerol 3-phosphate  (cytosol_0)
   Genes: kb|g.208432.CDS.2322 or kb|g.208432.CDS.647

53. 13-methyl-tetra-decanoyl-ACP:[acyl-carrier-protein] transferase (rxn05453_c0), EC 2.3.1.0
   CoA + 2 H+ + 13-methyl-tetra-decanoyl-ACP <=> fa3coa + ACP  (cytosol_0)
   Genes: kb|g.208432.CDS.4758 or kb|g.208432.CDS.2952 or kb|g.208432.CDS.2636 or kb|g.208432.CDS.2193 or kb|g.208432.CDS.2526

54. isopentadecanoyl-glycerol-3-phosphate O-acyltransferase (rxn10208_c0), EC 2.3.1.15
   Glycerol-3-phosphate + fa3coa => CoA + 1-isopentadecanoyl-sn-glycerol 3-phosphate  (cytosol_0)
   Genes: (kb|g.208432.CDS.2765) and (kb|g.208432.CDS.4167)

55. isopentadecanoyl-1-acylglycerol-3-phosphate O-acyltransferase (rxn10217_c0), EC 2.3.1.51
   fa3coa + 1-isopentadecanoyl-sn-glycerol 3-phosphate => CoA + H+ + 1,2-diisopentadecanoyl-sn-glycerol 3-phosphate  (cytosol_0)
   Genes: kb|g.208432.CDS.3214 or kb|g.208432.CDS.3874

56. isopentadecanoyl-Diacylglycerol kinase (rxn10256_c0), EC 2.7.1.107
   ATP + 1,2-Diisopentadecanoyl-sn-glycerol <=> ADP + 1,2-diisopentadecanoyl-sn-glycerol 3-phosphate  (cytosol_0)
   Genes: kb|g.208432.CDS.2322 or kb|g.208432.CDS.647

57. isopentadecanoyl-phosphatidate cytidylyltransferase (rxn10223_c0), EC 2.7.7.41
   CTP + 1,2-diisopentadecanoyl-sn-glycerol 3-phosphate <=> PPi + H+ + CDP-1,2-diisopentadecanoylglycerol  (cytosol_0)
   Genes: kb|g.208432.CDS.966

58. isopentadecanoyl-CDPdiacylglycerol:sn-glycerol-3-phosphate 3-phosphatidyltransferase (rxn10262_c0), EC 2.7.8.5
   Glycerol-3-phosphate + CDP-1,2-diisopentadecanoylglycerol <=> CMP + Diisopentadecanoylphosphatidylglycerophosphate  (cytosol_0)
   Genes: kb|g.208432.CDS.1953

59. 2-methylbutanoyl-CoA:[acyl-carrier-protein] transferase (rxn05358_c0), EC 2.3.1.0
   2-Methylbutyryl-CoA + ACP <=> CoA + H+ + 2-methylbutyryl-ACP  (cytosol_0)
   Genes: kb|g.208432.CDS.2952 or kb|g.208432.CDS.4758 or kb|g.208432.CDS.2636 or kb|g.208432.CDS.2193 or kb|g.208432.CDS.2526

60. 4-methyl-3-oxo-hexanoyl-ACP:malonyl-[acyl-carrier-protein] C-acyltransferase (decarboxylating) (rxn05359_c0), EC 2.3.1.0
   Malonyl-acyl-carrierprotein- + 2-methylbutyryl-ACP => CO2 + ACP + 4-methyl-3-oxo-hexanoyl-ACP  (cytosol_0)
   Genes: (kb|g.208432.CDS.4164) and (kb|g.208432.CDS.2652 or kb|g.208432.CDS.399)

61. 2-methylpropionyl-CoA:[acyl-carrier-protein] transferase (rxn05408_c0), EC 2.3.1.0
   Isobutyryl-CoA + ACP <=> CoA + H+ + isobutyryl-ACP  (cytosol_0)
   Genes: kb|g.208432.CDS.2952 or kb|g.208432.CDS.4758 or kb|g.208432.CDS.2636 or kb|g.208432.CDS.2193 or kb|g.208432.CDS.2526

62. 2-methylpropionyl-ACP:malonyl-[acyl-carrier-protein] C-acyltransferase (decarboxylating) (rxn05409_c0), EC 2.3.1.0
   Malonyl-acyl-carrierprotein- + isobutyryl-ACP => CO2 + ACP + 4-methyl-3-oxo-pentanoyl-ACP  (cytosol_0)
   Genes: (kb|g.208432.CDS.4164) and (kb|g.208432.CDS.399 or kb|g.208432.CDS.2652)

63. 14-methyl-hexa-decanoyl-ACP:[acyl-carrier-protein] transferase (rxn05452_c0), EC 2.3.1.0
   CoA + 2 H+ + 14-methyl-hexa-decanoyl-ACP <=> fa12coa + ACP  (cytosol_0)
   Genes: kb|g.208432.CDS.2526 or kb|g.208432.CDS.2193 or kb|g.208432.CDS.2636 or kb|g.208432.CDS.4758 or kb|g.208432.CDS.2952

64. anteisoheptadecanoyl-1-acylglycerol-3-phosphate O-acyltransferase (rxn10215_c0), EC 2.3.1.51
   fa12coa + 1-anteisoheptadecanoyl-sn-glycerol 3-phosphate => CoA + H+ + 1,2-dianteisoheptadecanoyl-sn-glycerol 3-phosphate  (cytosol_0)
   Genes: kb|g.208432.CDS.3874 or kb|g.208432.CDS.3214

65. anteisoheptadecanoyl-Diacylglycerol kinase (rxn10254_c0), EC 2.7.1.107
   ATP + 1,2-Dianteisoheptadecanoyl-sn-glycerol <=> ADP + 1,2-dianteisoheptadecanoyl-sn-glycerol 3-phosphate  (cytosol_0)
   Genes: kb|g.208432.CDS.2322 or kb|g.208432.CDS.647

66. anteisoheptadecanoyl-phosphatidate cytidylyltransferase (rxn10221_c0), EC 2.7.7.41
   CTP + 1,2-dianteisoheptadecanoyl-sn-glycerol 3-phosphate <=> PPi + H+ + CDP-1,2-dianteisoheptadecanoylglycerol  (cytosol_0)
   Genes: kb|g.208432.CDS.966

67. anteisoheptadecanoyl-CDPdiacylglycerol:sn-glycerol-3-phosphate 3-phosphatidyltransferase (rxn10260_c0), EC 2.7.8.5
   Glycerol-3-phosphate + CDP-1,2-dianteisoheptadecanoylglycerol <=> CMP + Dianteisoheptadecanoylphosphatidylglycerophosphate  (cytosol_0)
   Genes: kb|g.208432.CDS.1953

68. anteisoheptadecanoyl-Phosphatidylglycerophosphate phosphohydrolase (rxn10266_c0), EC 3.1.3.27
   Dianteisoheptadecanoylphosphatidylglycerophosphate + H2O => Dianteisoheptadecanoylphosphatidylglycerol + Phosphate + H+  (cytosol_0)
   Genes: unknown gene

69. anteisoheptadecanoyl-cardiolipin synthase (rxn10338_c0)
   2 Dianteisoheptadecanoylphosphatidylglycerol => Anteisoheptadecanoylcardiolipin (B. subtilis) + Glycerol  (cytosol_0)
   Genes: unknown gene

70. anteisoheptadecanoyl-CDPdiacylglycerol-serine O-phosphatidyltransferase (rxn10227_c0), EC 2.7.8.8
   CDP-1,2-dianteisoheptadecanoylglycerol + L-Serine => 2 H+ + CMP + Dianteisoheptadecanoylphosphatidylserine  (cytosol_0)
   Genes: unknown gene

71. anteisoheptadecanoyl-phosphatidylserine decarboxylase (rxn10233_c0), EC 4.1.1.65
   Dianteisoheptadecanoylphosphatidylserine + 2 H+ => Dianteisoheptadecanoylphosphatidylethanolamine + CO2  (cytosol_0)
   Genes: unknown gene

72. anteisoheptadecanoyl-glycerol-3-phosphate O-acyltransferase (rxn10206_c0), EC 2.3.1.15
   Glycerol-3-phosphate + fa12coa => CoA + 1-anteisoheptadecanoyl-sn-glycerol 3-phosphate  (cytosol_0)
   Genes: (kb|g.208432.CDS.4167) and (kb|g.208432.CDS.2765)

73. 12-methyl-tetra-decanoyl-ACP:[acyl-carrier-protein] transferase (rxn05451_c0), EC 2.3.1.0
   CoA + 2 H+ + 12-methyl-tetra-decanoyl-ACP <=> fa4coa + ACP  (cytosol_0)
   Genes: kb|g.208432.CDS.2193 or kb|g.208432.CDS.2526 or kb|g.208432.CDS.4758 or kb|g.208432.CDS.2952 or kb|g.208432.CDS.2636

74. anteisopentadecanoyl-glycerol-3-phosphate O-acyltransferase (rxn10209_c0), EC 2.3.1.15
   Glycerol-3-phosphate + fa4coa => CoA + 1-anteisopentadecanoyl-sn-glycerol 3-phosphate  (cytosol_0)
   Genes: (kb|g.208432.CDS.4167) and (kb|g.208432.CDS.2765)

75. anteisopentadecanoyl-1-acylglycerol-3-phosphate O-acyltransferase (rxn10218_c0), EC 2.3.1.51
   fa4coa + 1-anteisopentadecanoyl-sn-glycerol 3-phosphate => CoA + H+ + 1,2-dianteisopentadecanoyl-sn-glycerol 3-phosphate  (cytosol_0)
   Genes: kb|g.208432.CDS.3874 or kb|g.208432.CDS.3214

76. anteisopentadecanoyl-phosphatidate cytidylyltransferase (rxn10224_c0), EC 2.7.7.41
   CTP + 1,2-dianteisopentadecanoyl-sn-glycerol 3-phosphate <=> PPi + H+ + CDP-1,2-dianteisopentadecanoylglycerol  (cytosol_0)
   Genes: kb|g.208432.CDS.966

77. anteisopentadecanoyl-CDPdiacylglycerol:sn-glycerol-3-phosphate 3-phosphatidyltransferase (rxn10263_c0), EC 2.7.8.5
   Glycerol-3-phosphate + CDP-1,2-dianteisopentadecanoylglycerol <=> CMP + Dianteisopentadecanoylphosphatidylglycerophosphate  (cytosol_0)
   Genes: kb|g.208432.CDS.1953

78. anteisopentadecanoyl-Diacylglycerol kinase (rxn10257_c0), EC 2.7.1.107
   ATP + 1,2-Dianteisopentadecanoyl-sn-glycerol <=> ADP + 1,2-dianteisopentadecanoyl-sn-glycerol 3-phosphate  (cytosol_0)
   Genes: kb|g.208432.CDS.647 or kb|g.208432.CDS.2322

79. 12-methyl-tridecanoyl-ACP:[acyl-carrier-protein] transferase (rxn05455_c0), EC 2.3.1.0
   CoA + 2 H+ + 12-methyl-tridecanoyl-ACP <=> fa1coa + ACP  (cytosol_0)
   Genes: kb|g.208432.CDS.2952 or kb|g.208432.CDS.4758 or kb|g.208432.CDS.2636 or kb|g.208432.CDS.2193 or kb|g.208432.CDS.2526

80. isotetradecanoyl-1-acylglycerol-3-phosphate O-acyltransferase (rxn10216_c0), EC 2.3.1.51
   fa1coa + 1-isotetradecanoyl-sn-glycerol 3-phosphate => CoA + H+ + 1,2-diisotetradecanoyl-sn-glycerol 3-phosphate  (cytosol_0)
   Genes: kb|g.208432.CDS.3214 or kb|g.208432.CDS.3874

81. isotetradecanoyl-phosphatidate cytidylyltransferase (rxn10222_c0), EC 2.7.7.41
   CTP + 1,2-diisotetradecanoyl-sn-glycerol 3-phosphate <=> PPi + H+ + CDP-1,2-diisotetradecanoylglycerol  (cytosol_0)
   Genes: kb|g.208432.CDS.966

82. isotetradecanoyl-CDPdiacylglycerol:sn-glycerol-3-phosphate 3-phosphatidyltransferase (rxn10261_c0), EC 2.7.8.5
   Glycerol-3-phosphate + CDP-1,2-diisotetradecanoylglycerol <=> CMP + Diisotetradecanoylphosphatidylglycerophosphate  (cytosol_0)
   Genes: kb|g.208432.CDS.1953

83. isotetradecanoyl-Diacylglycerol kinase (rxn10255_c0), EC 2.7.1.107
   ATP + 1,2-Diisotetradecanoyl-sn-glycerol <=> ADP + 1,2-diisotetradecanoyl-sn-glycerol 3-phosphate  (cytosol_0)
   Genes: kb|g.208432.CDS.647 or kb|g.208432.CDS.2322

84. isotetradecanoyl-glycerol-3-phosphate O-acyltransferase (rxn10207_c0), EC 2.3.1.15
   Glycerol-3-phosphate + fa1coa => CoA + 1-isotetradecanoyl-sn-glycerol 3-phosphate  (cytosol_0)
   Genes: (kb|g.208432.CDS.2765) and (kb|g.208432.CDS.4167)

85. 15-methyl-hexa-decanoyl-ACP:[acyl-carrier-protein] transferase (rxn05454_c0), EC 2.3.1.0
   CoA + 2 H+ + 15-methyl-hexa-decanoyl-ACP <=> fa11coa + ACP  (cytosol_0)
   Genes: kb|g.208432.CDS.2952 or kb|g.208432.CDS.4758 or kb|g.208432.CDS.2636 or kb|g.208432.CDS.2193 or kb|g.208432.CDS.2526

86. isoheptadecanoyl-glycerol-3-phosphate O-acyltransferase (rxn10205_c0), EC 2.3.1.15
   Glycerol-3-phosphate + fa11coa => CoA + 1-isoheptadecanoyl-sn-glycerol 3-phosphate  (cytosol_0)
   Genes: (kb|g.208432.CDS.4167) and (kb|g.208432.CDS.2765)

87. isoheptadecanoyl-1-acylglycerol-3-phosphate O-acyltransferase (rxn10214_c0), EC 2.3.1.51
   fa11coa + 1-isoheptadecanoyl-sn-glycerol 3-phosphate => CoA + H+ + 1,2-diisoheptadecanoyl-sn-glycerol 3-phosphate  (cytosol_0)
   Genes: kb|g.208432.CDS.3874 or kb|g.208432.CDS.3214

88. isoheptadecanoyl-Diacylglycerol kinase (rxn10253_c0), EC 2.7.1.107
   ATP + 1,2-Diisoheptadecanoyl-sn-glycerol <=> ADP + 1,2-diisoheptadecanoyl-sn-glycerol 3-phosphate  (cytosol_0)
   Genes: kb|g.208432.CDS.647 or kb|g.208432.CDS.2322

89. isoheptadecanoyl-phosphatidate cytidylyltransferase (rxn10220_c0), EC 2.7.7.41
   CTP + 1,2-diisoheptadecanoyl-sn-glycerol 3-phosphate <=> PPi + H+ + CDP-1,2-diisoheptadecanoylglycerol  (cytosol_0)
   Genes: kb|g.208432.CDS.966

90. isoheptadecanoyl-CDPdiacylglycerol:sn-glycerol-3-phosphate 3-phosphatidyltransferase (rxn10259_c0), EC 2.7.8.5
   Glycerol-3-phosphate + CDP-1,2-diisoheptadecanoylglycerol <=> CMP + Diisoheptadecanoylphosphatidylglycerophosphate  (cytosol_0)
   Genes: kb|g.208432.CDS.1953

91. isoheptadecanoyl-Phosphatidylglycerophosphate phosphohydrolase (rxn10265_c0), EC 3.1.3.27
   Diisoheptadecanoylphosphatidylglycerophosphate + H2O => Phosphate + H+ + Diisoheptadecanoylphosphatidylglycerol  (cytosol_0)
   Genes: unknown gene

92. isoheptadecanoyl-cardiolipin synthase (rxn10337_c0)
   2 Diisoheptadecanoylphosphatidylglycerol => Glycerol + Isoheptadecanoylcardiolipin (B. subtilis)  (cytosol_0)
   Genes: unknown gene

93. isoheptadecanoyl-CDPdiacylglycerol-serine O-phosphatidyltransferase (rxn10226_c0), EC 2.7.8.8
   CDP-1,2-diisoheptadecanoylglycerol + L-Serine => 2 H+ + CMP + Diisoheptadecanoylphosphatidylserine  (cytosol_0)
   Genes: unknown gene

94. isoheptadecanoyl-phosphatidylserine decarboxylase (rxn10232_c0), EC 4.1.1.65
   2 H+ + Diisoheptadecanoylphosphatidylserine => CO2 + Diisoheptadecanoylphosphatidylethanolamine  (cytosol_0)
   Genes: unknown gene

95. 3-methylbutanoyl-CoA:[acyl-carrier-protein] transferase (rxn05383_c0), EC 2.3.1.0
   Isovaleryl-CoA + ACP <=> CoA + H+ + isovaleryl-ACP  (cytosol_0)
   Genes: kb|g.208432.CDS.4758 or kb|g.208432.CDS.2952 or kb|g.208432.CDS.2636 or kb|g.208432.CDS.2193 or kb|g.208432.CDS.2526

96. 3-methylbutanoyl-ACP:malonyl-[acyl-carrier-protein] C-acyltransferase (decarboxylating) (rxn05384_c0), EC 2.3.1.0
   Malonyl-acyl-carrierprotein- + isovaleryl-ACP => CO2 + ACP + 5-methyl-3-oxo-hexanoyl-ACP  (cytosol_0)
   Genes: (kb|g.208432.CDS.4164) and (kb|g.208432.CDS.399 or kb|g.208432.CDS.2652)

97. 5-methyl-3-oxo-hexanoyl-ACP:NADP+ oxidoreductase (rxn05385_c0), EC 1.1.1.0
   NADPH + H+ + 5-methyl-3-oxo-hexanoyl-ACP <=> NADP + 5-methyl-3-hydroxy-hexanoyl-ACP  (cytosol_0)
   Genes: kb|g.208432.CDS.3865 or kb|g.208432.CDS.3096 or kb|g.208432.CDS.34 or kb|g.208432.CDS.451

98. 5-methyl-3-hydroxy-hexanoyl-ACP hydro-lyase (rxn05386_c0), EC 4.2.1.0
   5-methyl-3-hydroxy-hexanoyl-ACP <=> H2O + 5-methyl-trans-hex-2-enoyl-ACP  (cytosol_0)
   Genes: kb|g.208432.CDS.4413

99. 5-methyl-trans-hex-2-enoyl-ACP:NAD+ oxidoreductase (A-specific) (rxn05439_c0), EC 1.3.1.0
   NADH + H+ + 5-methyl-trans-hex-2-enoyl-ACP => NAD + 5-methyl-hexanoyl-ACP  (cytosol_0)
   Genes: kb|g.208432.CDS.128

100. 5-methyl-hexanoyl-ACP:malonyl-[acyl-carrier-protein] C-acyltransferase (decarboxylating) (rxn05388_c0), EC 2.3.1.0
   Malonyl-acyl-carrierprotein- + 5-methyl-hexanoyl-ACP => CO2 + ACP + 7-methyl-3-oxo-octanoyl-ACP  (cytosol_0)
   Genes: (kb|g.208432.CDS.4164) and (kb|g.208432.CDS.2652 or kb|g.208432.CDS.399)

101. 7-methyl-3-oxo-octanoyl-ACP:NADP+ oxidoreductase (rxn05389_c0), EC 1.1.1.0
   NADPH + H+ + 7-methyl-3-oxo-octanoyl-ACP <=> NADP + 7-methyl-3-hydroxy-octanoyl-ACP  (cytosol_0)
   Genes: kb|g.208432.CDS.451 or kb|g.208432.CDS.3865 or kb|g.208432.CDS.3096 or kb|g.208432.CDS.34

102. 7-methyl-3-hydroxy-octanoyl-ACP hydro-lyase (rxn05390_c0), EC 4.2.1.0
   7-methyl-3-hydroxy-octanoyl-ACP <=> H2O + 7-methyl-trans-oct-2-enoyl-ACP  (cytosol_0)
   Genes: kb|g.208432.CDS.4413

103. 7-methyl-trans-oct-2-enoyl-ACP:NAD+ oxidoreductase (A-specific) (rxn05440_c0), EC 1.3.1.0
   NADH + H+ + 7-methyl-trans-oct-2-enoyl-ACP => NAD + 7-methyl-octanoyl-ACP  (cytosol_0)
   Genes: kb|g.208432.CDS.128

104. 7-methyl-octanoyl-ACP:malonyl-[acyl-carrier-protein] C-acyltransferase (decarboxylating) (rxn05392_c0), EC 2.3.1.0
   Malonyl-acyl-carrierprotein- + 7-methyl-octanoyl-ACP => CO2 + ACP + 9-methyl-3-oxo-decanoyl-ACP  (cytosol_0)
   Genes: (kb|g.208432.CDS.2652 or kb|g.208432.CDS.399) and (kb|g.208432.CDS.4164)

105. 9-methyl-3-oxo-decanoyl-ACP:NADP+ oxidoreductase (rxn05393_c0), EC 1.1.1.0
   NADPH + H+ + 9-methyl-3-oxo-decanoyl-ACP <=> NADP + 9-methyl-3-hydroxy-decanoyl-ACP  (cytosol_0)
   Genes: kb|g.208432.CDS.451 or kb|g.208432.CDS.3865 or kb|g.208432.CDS.34 or kb|g.208432.CDS.3096

106. 9-methyl-3-hydroxy-decanoyl-ACP hydro-lyase (rxn05394_c0), EC 4.2.1.0
   9-methyl-3-hydroxy-decanoyl-ACP <=> H2O + 9-methyl-trans-dec-2-enoyl-ACP  (cytosol_0)
   Genes: kb|g.208432.CDS.4413

107. 9-methyl-trans-dec-2-enoyl-ACP:NAD+ oxidoreductase (A-specific) (rxn05441_c0), EC 1.3.1.0
   NADH + H+ + 9-methyl-trans-dec-2-enoyl-ACP => NAD + 9-methyl-decanoyl-ACP  (cytosol_0)
   Genes: kb|g.208432.CDS.128